A KEGG organism pathway
Organism: Leptotrichia mesophila (Prokaryotes > Bacteria > Fusobacteriota > Leptotrichia)
Genes are placed on KEGG's reference pathway by orthology. The organism may not use every step.
Only part of this genome's gene assignments is listed here.

Genes:
* ffs (AB8B23_09390): signal recognition particle 4.5S RNA [K01983]
* secA (AB8B23_07660): preprotein translocase subunit SecA [K03070; EC 7.4.2.8]
* secE (AB8B23_01955): preprotein translocase subunit SecE [K03073]
* secF (AB8B23_09720): preprotein translocase subunit SecF [K03074]
* secG (AB8B23_02985): preprotein translocase subunit SecG [K03075]
* secY (AB8B23_00725): preprotein translocase subunit SecY [K03076]
* lepB (AB8B23_08525): signal peptidase I [K03100; EC 3.4.21.89]
* lspA (AB8B23_10215): signal peptidase II [K03101; EC 3.4.23.36]
* ffh (AB8B23_11185): signal recognition particle subunit SRP54 [K03106; EC 3.6.5.4]
* ftsY (AB8B23_10460): fused signal recognition particle receptor [K03110]
* tatC (AB8B23_02970): sec-independent protein translocase protein TatC [K03118]
* yajC (AB8B23_10760): preprotein translocase subunit YajC [K03210]

The pathway described above: Protein export - Leptotrichia mesophila
KEGG pathway lmes03060
Class: Genetic Information Processing > Folding, sorting and degradation

The protein export is the active transport of proteins from the cytoplasm to the exterior of the cell, or to the periplasmic compartment in Gram-negative bacteria. The sec dependent pathway is the general protein export system that transports newly synthesized proteins into or across the cell membrane. The translocation channel is formed from a conserved trimeric membrane protein complex, called the Sec61/SecY complex. The twin-arginine translocation (Tat) pathway is another protein transport system that transports folded proteins in bacteria, archaea, and chloroplasts. Many Tat systems comprise three functionally different membrane proteins, TatA, TatB, and TatC, but TatA and TatE seem to have overlapping functions, with TatA having by far the more important role.
